Fructose and mannose metabolism - Jannaschia ovalis
KEGG pathway jov00051
Organism: Jannaschia ovalis (Prokaryotes > Bacteria > Alphaproteobacteria > Jannaschia)
Derived from the reference map by orthology, which does not show that the pathway is active here.
Only part of this genome's gene assignments is listed here.
Class: Metabolism > Carbohydrate metabolism

Reactions:
- D-Mannose 6-phosphate <=> D-Mannose 1-phosphate (R01818, EC 5.4.2.8). Catalysed by phosphomannomutase / phosphoglucomutase: P8627_01555.
- GDP-mannose => GDP-4-dehydro-6-deoxy-D-mannose. GDP-mannose <=> GDP-4-dehydro-6-deoxy-D-mannose + H2O (R00888, EC 4.2.1.47). Catalysed by GDPmannose 4,6-dehydratase: gmd (P8627_10165).
- D-Fructose 1,6-bisphosphate => D-Fructose 6-phosphate. D-Fructose 1,6-bisphosphate + H2O <=> D-Fructose 6-phosphate + Orthophosphate (R00762, EC 3.1.3.11). Catalysed by fructose-1,6-bisphosphatase II / sedoheptulose-1,7-bisphosphatase: glpX (P8627_01360).
- D-Glyceraldehyde 3-phosphate <=> Glycerone phosphate (R01015, EC 5.3.1.1). Catalysed by triosephosphate isomerase (TIM): tpiA (P8627_14545).
- D-Mannose => D-Mannose 6-phosphate. Protein N(pi)-phospho-L-histidine + D-Mannose <=> Protein histidine + D-Mannose 6-phosphate (R02630, EC 2.7.1.191). Catalysed by mannose PTS system EIIA component: P8627_02740.
- alpha-D-Glucose <=> D-Fructose (R00878, EC 5.3.1.5). Catalysed by xylose isomerase: xylA (P8627_07650).
- D-Allose 6-phosphate <=> D-Allulose 6-phosphate (R09030, EC 5.3.1.6). Catalysed by ribose 5-phosphate isomerase B: rpiB (P8627_10120).

Modules complete in this genome:
- GDP-Man biosynthesis, Fru-6P => GDP-Man (M01000)
